Tetrahydrofolate biosynthesis in Ruegeria intermedia

Class: Cofactor biosynthesis. Proteins placed by automatic annotation (unreviewed entries).

Sub-pathway: 7,8-dihydrofolate from 2-amino-4-hydroxy-6-hydroxymethyl-7,8-dihydropteridine diphosphate and 4-aminobenzoate
Step 1 of 2: dihydropteroate synthase (EC 2.5.1.15). Genes: SAMN05444279_11326 (A0A1M4XW24)
  (7,8-dihydropterin-6-yl)methyl diphosphate + 4-aminobenzoate = 7,8-dihydropteroate + diphosphate [RHEA:19949]
Step 2 of 2: tetrahydrofolate synthase (EC 6.3.2.17); dihydrofolate synthase (EC 6.3.2.12). Genes: SAMN05444279_12025 (A0A1M4ZIT1)
  (6S)-5,6,7,8-tetrahydrofolyl-(gamma-L-Glu)(n) + L-glutamate + ATP = (6S)-5,6,7,8-tetrahydrofolyl-(gamma-L-Glu)(n+1) + ADP + phosphate + H(+) [RHEA:10580]
  7,8-dihydropteroate + L-glutamate + ATP = 7,8-dihydrofolate + ADP + phosphate + H(+) [RHEA:23584]
  10-formyltetrahydrofolyl-(gamma-L-Glu)(n) + L-glutamate + ATP = 10-formyltetrahydrofolyl-(gamma-L-Glu)(n+1) + ADP + phosphate + H(+) [RHEA:51904]
  (6R)-5,10-methylenetetrahydrofolyl-(gamma-L-Glu)(n) + L-glutamate + ATP = (6R)-5,10-methylenetetrahydrofolyl-(gamma-L-Glu)(n+1) + ADP + phosphate + H(+) [RHEA:51912]

Not placed at a step:
Other members. Genes: SAMN05444279_116109 (A0A1M4YSN4)
